MapMan bin: Cellular respiration > oxidative phosphorylation > NADH dehydrogenase complex > non-core modules > alpha subcomplex > component NDUFA13
Species: Tripterygium wilfordii
Database: MapMan bin assignment (PLAZA 5.0)
Identifier: 2.4.1.4.1.10
Parent bin: Cellular respiration > oxidative phosphorylation > NADH dehydrogenase complex > non-core modules > alpha subcomplex

Genes assigned to this bin (2):
- TWI09G0335
- TWI73G1246
